D-galactose degradation I (Leloir pathway)

Organism: Camptotheca acuminata
Source: CacuminataCyc enzyme list, placed on PMN pathways by enzyme name (computationally predicted pathway/genome database)

Identifier: PWY-6317
Synonyms: Leloir pathway
Pathway class: Galactose Degradation
Linked pathways: β-D-galactopyranose -> lactose degradation III; α-D-glucopyranose 1-phosphate -> glucose and glucose-1-phosphate degradation; D-glucopyranose 6-phosphate -> glycolysis I (from glucose 6-phosphate)
Evidence in the reference record: experimental

Summary (from the reference record of this pathway):
Summary from MetaCyc: The enzymes of the Leloir pathway (here named galactose degradation I (Leloir pathway)) catalyze the conversion of D-galactose to the more metabolically versatile D-glucopyranose 6-phosphate. This pathway is required since galactose itself cannot be used for glycolysis directly. In most organisms five enzymes are required to catalyze this conversion: a galactose-1-epimerase, a galactokinase, a galactose-1-phosphate uridylyltransferase, a UDP-glucose 4-epimerase, and a β-phosphoglucomutase. Galactose-1-epimerase participates by producing the galactokinase substrate α-D-galactose from its β-anomer [PMID 8647345]. The only product of this pathway is β-D-glucose 6-phosphate. The other product, UDP-α-D-glucose, is consumed by galactose-1-phosphate uridylyltransferase, forming a cycle. The cycle requires an initial amount of UDP-α-D-glucose, which is produced by EC 2.7.7.9, UTP—glucose-1-phosphate uridylyltransferase. The only difference between this pathway and the one described in D-galactose degradation V (Leloir pathway) is at the end of the pathway. Here α-D-glucose 1-phosphate first mutarotates spontaneously to form β-D-glucose 1-phosphate, which is converted to β-D-glucose 6-phosphate by EC 5.4.2.6, β-phosphoglucomutase. In D-galactose degradation V (Leloir pathway) α-D-glucose 1-phosphate is converted directly to D-glucopyranose 6-phosphate by the action of EC 5.4.2.2, phosphoglucomutase (α-D-glucose-1,6-bisphosphate-dependent) or EC 5.4.2.5, phosphoglucomutase (glucose-cofactor).

Reactions in order:
1. UDP-α-D-galactose <=> UDP-α-D-glucose (EC 5.1.3.2; UDPGLUCEPIM-RXN)
   enzyme: UDP-glucose 4-epimerase, encoded by CACGENE08309, CACGENE12637, CACGENE13592, CACGENE16951, CACGENE18231, CACGENE23169
   follows step 4
2. β-D-galactopyranose => α-D-galactopyranose (EC 5.1.3.3; ALDOSE1EPIM-RXN)
   enzyme: aldose 1-epimerase, encoded by CACGENE08121, CACGENE17443, CACGENE02456
3. α-D-galactopyranose + ATP => H+ + α-D-galactose 1-phosphate + ADP (EC 2.7.1.6; GALACTOKIN-RXN)
   enzyme: galactokinase, encoded by CACGENE12637, CACGENE16951
4. UDP-α-D-glucose + α-D-galactose 1-phosphate => UDP-α-D-galactose + α-D-glucopyranose 1-phosphate (EC 2.7.7.12; GALACTURIDYLYLTRANS-RXN)
   no enzyme is linked to this step in the database
   follows step 1
5. α-D-glucopyranose 1-phosphate <=> D-glucopyranose 6-phosphate (EC 5.4.2.2; PHOSPHOGLUCMUT-RXN)
   enzyme: phosphoglucomutase, encoded by CACGENE12892, CACGENE12903, CACGENE14755, CACGENE16053, CACGENE16054, CACGENE00172, CACGENE06315

Genes (16): CACGENE08309, CACGENE12637, CACGENE13592, CACGENE16951, CACGENE18231, CACGENE23169, CACGENE08121, CACGENE17443, CACGENE02456, CACGENE12892, CACGENE12903, CACGENE14755, CACGENE16053, CACGENE16054, CACGENE00172, CACGENE06315
